A KEGG organism pathway
Organism: Nibricoccus aquaticus HZ-65 (Prokaryotes > Bacteria > Verrucomicrobiota > Nibricoccus)
Derived from the reference map by orthology, which does not show that the pathway is active here.

Genes:
- CMV30_07580: beta-galactosidase [K01190; EC 3.2.1.23]
- CMV30_07725: beta-galactosidase [K01190; EC 3.2.1.23]
- CMV30_04785: beta-galactosidase [K01190; EC 3.2.1.23]
- CMV30_07085: hypothetical protein [K01190; EC 3.2.1.23]
- CMV30_05015: hypothetical protein [K01190; EC 3.2.1.23]
- CMV30_06565: glycoside hydrolase family 2 [K01190; EC 3.2.1.23]
- CMV30_06090: beta-galactosidase [K01190; EC 3.2.1.23]
- CMV30_17220: beta-galactosidase [K01190; EC 3.2.1.23]
- CMV30_11150: hypothetical protein [K01190; EC 3.2.1.23]
- CMV30_11160: beta-galactosidase [K01190; EC 3.2.1.23]
- CMV30_15710: beta-galactosidase [K01190; EC 3.2.1.23]
- CMV30_06060: hypothetical protein [K01190; EC 3.2.1.23]
- CMV30_05090: glycoside hydrolase family 2 [K01190; EC 3.2.1.23]
- CMV30_02725: glycoside hydrolase [K01192; EC 3.2.1.25]
- CMV30_04790: glycoside hydrolase [K01206; EC 3.2.1.51]
- CMV30_06010: alpha-L-fucosidase [K01206; EC 3.2.1.51]
- CMV30_06960: hypothetical protein [K15923; EC 3.2.1.51]
- CMV30_05000: alpha-L-fucosidase [K15923; EC 3.2.1.51]
- CMV30_11155: hypothetical protein [K15923; EC 3.2.1.51]
- CMV30_11170: hypothetical protein [K15923; EC 3.2.1.51]
- CMV30_06075: glycosyl hydrolase [K01201; EC 3.2.1.45]

This pathway is Other glycan degradation - Nibricoccus aquaticus HZ-65.
KEGG pathway vbh00511
Class: Metabolism > Glycan biosynthesis and metabolism
